Organism: Zea mays

Inferred computationally, by protein orthology, from the curated rice pathway; names of forms and residue numbers follow that pathway's proteins.

Steps:

Step 1: Aromatic-L-amino-acid decarboxylase
Equation: L-Trp -> CO2 + tryptamine
Compartment: cytosol
Catalyst: Tryptophan decarboxylase, aromatic-L-amino-acid decarboxylase activity (EC 4.1.1.28)
Where:
  L-Trp = L-tryptophan zwitterion
  Tryptophan decarboxylase = any of Homologues of Tryptophan decarboxylase (LOC_OS08G04560.1), LOC100281591, Homologues of Tryptophan decarboxylase (LOC_OS01G56380.1), LOC100274380, Homologues of Tryptophan decarboxylase (LOC_OS08G04540.1)
  Homologues of Tryptophan decarboxylase (LOC_OS08G04560.1) = any of LOC100279950, LOC103655034
  Homologues of Tryptophan decarboxylase (LOC_OS01G56380.1) = any of LOC100285936, LOC103631817
  Homologues of Tryptophan decarboxylase (LOC_OS08G04540.1) = any of LOC100383025, LOC103655219
Leads on, in another pathway, to: Strictosidine synthase; tryptamine+H2O+O2->ammonia+indole acetaldehyde+H2O2; tryptamine+O2+NADPH->N-hydroxyl-tryptamine+H2O+NADP+

Genes (8): LOC100274380, LOC100279950, LOC100281591, LOC100285936, LOC100383025, LOC103631817, LOC103655034, LOC103655219

Pathway: Hydroxycinnamic acid serotonin amides biosynthesis
Plant Reactome R-ZMA-1119344; GO: obsolete serotonin biosynthetic process from L-tryptophan (GO:0006587)

Part of: Secondary metabolism